S-adenosyl-L-methionine biosynthesis in Dinoroseobacter shibae DFL 12 = DSM 16493

Class: Amino-acid biosynthesis. Proteins placed by automatic annotation (unreviewed entries).

Sub-pathway: S-adenosyl-L-methionine from L-methionine
Step 1 of 1: methionine adenosyltransferase (EC 2.5.1.6). Genes: metK (Dshi_1012, A8LSE0)
  L-methionine + ATP + H2O = S-adenosyl-L-methionine + phosphate + diphosphate [RHEA:21080]
